AGORA2 Vibrio parahaemolyticus PCV08 7: Xenobiotics metabolism
Organism: Vibrio parahaemolyticus PCV08 7
44 reactions and 51 genes.

1. Acetophenone: carbon-dioxide ligase (APCO2L)
   Acetylbenzene + CO2 <-> Benzoyl acetate + H+  (cytosol)
   Genes: WP_023585032.1 or WP_023584834.1

2. alcophosphamide:NAD+ oxidoreductase (APOR)
   Aldophosphamide + H+ + NADH <-> Alcophosphamide + NAD+  (cytosol)
   Genes: VPPCV08_RS0114995 or WP_023585793.1 or VPPCV08_RS0109525 or VPPCV08_RS0121185 or WP_023584321.1 or WP_005461954.1 or WP_023584444.1 or WP_023585585.1

3. 2-carboxybenzaldehyde dehydrogenase (CBZALDDH)
   H2O + NAD+ + o-Formylbenzoic acid <-> 2 H+ + NADH + Phthalate  (cytosol)
   Genes: VPPCV08_RS0114715 or WP_005460137.1 or WP_023585252.1 or VPPCV08_RS0114980

4. 2-chloro-2,5-dihydro-5-oxofuran-2-acetate lyase (CDHOFAL)
   H+ + 2,3,5-Trichloro-cis,cis-muconate <-> Hydrochloric Acid + 2,5-Dichloro-carboxymethylenebut-2-en-4-olide  (cytosol)
   Genes: WP_023584679.1

5. 3-Chloro-cis,cis-muconate cycloisomerisation (CLMCI)
   3-Chloro-cis,cis-muconate + H+ <-> Hydrochloric Acid + 4-Carboxymethylenebut-2-en-4-olide  (cytosol)
   Genes: WP_023584679.1

6. 2,5-Dichloro-cis,cis-muconate synthase (DCMS)
   Hydrochloric Acid + trans-2-Chlorodienelactone <-> 2,5-Dichloro-cis,cis-muconate + H+  (cytosol)
   Genes: WP_023584679.1

7. Dichloromethane chloride-lyase (chloride-hydrolysing) (DCMTHCL)
   Dichloromethane + H2O <-> 2 Hydrochloric Acid + formaldehyde  (cytosol)
   Genes: VPPCV08_RS0112165 or VPPCV08_RS0119825 or WP_023584237.1 or VPPCV08_RS0102435 or VPPCV08_RS0105290 or WP_023583979.1

8. formaldehyde:NAD+ oxidoreductase (mycothiol-formylating) (FALDOR)
   formaldehyde + Mycothiol + NAD+ <-> H+ + NADH + S-Formylmycothiol  (cytosol)
   Genes: VPPCV08_RS0114715 or WP_023585252.1 or WP_005460137.1 or VPPCV08_RS0114980

9. Cyclohexylamine:oxygen oxidoreductase (deaminating) (CHAOR)
   Cyclohexylamine + H2O + O2 -> Cyclohexanone + Hydrogen peroxide + Ammonium  (cytosol)
   Genes: WP_021450035.1 or VPPCV08_RS0119685

10. (1-Hydroxycyclohexan-1-yl)acetyl-CoA cyclohexanone-lyase (HCHACHL)
   (1-Hydroxycyclohexan-1-yl)acetyl-CoA <-> Acetyl-CoA + Cyclohexanone + H+  (cytosol)
   Genes: VPPCV08_RS0100395

11. cyclohexane-1,2-dione acylhydrolase (decyclizing) (CHDAH)
   6-Oxohexanoate + H+ <-> Cyclohexan-1,2-dione + H2O  (cytosol)
   Genes: VPPCV08_RS0105460

12. cis-2-Chloro-4-carboxymethylenebut-2-en-1,4-olide cis-trans-isomerase (CLCMBCT)
   cis-2-Chlorodienelactone <-> trans-2-Chlorodienelactone  (cytosol)
   Genes: VPPCV08_RS0105455 or WP_017448594.1

13. cis-3-Chloro-2-propene-1-ol:NAD+ oxidoreductase (CLPOR)
   cis-3-Chloro-2-propene-1-ol + NAD+ <-> cis-3-Chloroallyl aldehyde + H+ + NADH  (cytosol)
   Genes: WP_005461954.1 or WP_023584444.1 or WP_023585585.1 or WP_023585793.1 or VPPCV08_RS0114995 or WP_023584321.1 or VPPCV08_RS0109525 or VPPCV08_RS0121185

14. Cyromazine hydrolase (CMZNH)
   Cyclopropylmelamine + H2O + H+ <-> N-Cyclopropylammeline + Ammonium  (cytosol)
   Genes: VPPCV08_RS0119595

15. N-Cyclopropylammeline Hydrolase (CPAMLNH)
   N-Cyclopropylammeline + H2O + H+ <-> N-Cyclopropylammelide + Ammonium  (cytosol)
   Genes: VPPCV08_RS0119595

16. N-Cyclopropylammelide Hydrolase (CPALDH)
   N-Cyclopropylammelide + H2O + H+ <-> Cyanuric acid + Cyclopropylamine  (cytosol)
   Genes: VPPCV08_RS0119595

17. Malonyl-CoA:3,4-dichloroaniline N-malonyltransferase (DCAMT)
   3,4-Dichloroaniline + Malonyl-CoA <-> N-(3,4-Dichlorophenyl)-malonamate + CoA  (cytosol)
   Genes: WP_023584383.1 or VPPCV08_RS0106695

18. 2,4-dihydroxyacetophenone oxidoreductase (C-C-bond-cleaving) (DHAPOR)
   2,4-Dihydroxyacetophenone + O2 <-> 4-hydroxybenzoate + Formate + 2 H+  (cytosol)
   Genes: VPPCV08_RS0119010 or WP_023585584.1

19. 5,6-dihydro-5-fluorouracil amidohydrolase (DHFUAH)
   5,6-Dihydro-5-fluorouracil + H2O <-> alpha-Fluoro-beta-ureidopropionic acid + H+  (cytosol)
   Genes: VPPCV08_RS0109105

20. 5-deoxy-5-fluorocytidine aminohydrolase (DOFCAH)
   5-Deoxy-5-fluorocytidine + H2O + H+ <-> 5-Deoxy-5-fluorouridine + Ammonium  (cytosol)
   Genes: VPPCV08_RS0104345

21. ATP:5-fluorodeoxyuridine 5-phosphotransferase (FDOUPT)
   5-Fluorodeoxyuridine + ATP <-> 5-Fluorodeoxyuridine monophosphate + ADP  (cytosol)
   Genes: WP_015296180.1

22. 5-fluoromuconolactone lyase (decyclizing) (FMLL)
   2-Fluoro-cis,cis-muconate + H+ <-> 5-Fluoromuconolactone  (cytosol)
   Genes: WP_023584679.1

23. 5-fluorouridine monophosphate:diphosphate phospho-alpha-D-ribosyl-transferase (FUMNPRT)
   5-Fluorouracil + H+ + 5-Phospho-alpha-D-ribose 1-diphosphate <-> 5-Fluorouridine monophosphate + Diphosphate  (cytosol)
   Genes: VPPCV08_RS0114750 or WP_005484378.1

24. ATP:guanidinoethyyl-methyl-phosphate phosphotransferase (GEMPPT)
   ATP + Guanidinoethyl methyl phosphate <-> ADP + H+ + N-Phosphoguanidinoethyl methyl phosphate  (cytosol)
   Genes: VPPCV08_RS0124035

25. Trichloroethanol:NAD+ Oxidoreductase (HMR_7038), EC 1.1.1.1
   Chloral Hydrate + H+ + NADH -> Trichloroethanol + H2O + NAD+  (cytosol)
   Genes: WP_023585585.1 or WP_023584444.1 or WP_005461954.1 or WP_023584321.1 or VPPCV08_RS0121185 or VPPCV08_RS0109525 or WP_023585793.1 or VPPCV08_RS0114995

26. 4-Hydroxymethylsalicylaldehyde: NAD+ Oxidoreductase (HMSALDOR)
   2-Hydroxy-4-hydroxymethyl-benzaldehyde + H2O + NAD+ <-> 4-Hydroxymethylsalicylate + 2 H+ + NADH  (cytosol)
   Genes: VPPCV08_RS0114715 or WP_005460137.1 or WP_023585252.1 or VPPCV08_RS0114980

27. 1-Hydroxy-2-naphthaldehyde: NAD+ Oxidoreductase (HNALDOR)
   1-Hydroxy-2-naphthaldehyde + H2O + NAD+ <-> 1-Hydroxy-2-naphthoate + 2 H+ + NADH  (cytosol)
   Genes: VPPCV08_RS0114980 or WP_023585252.1 or WP_005460137.1 or VPPCV08_RS0114715

28. 2-hydroxy-6-oxocyclohexane-1-carbonyl-CoA hydrolase (decyclizing) (HOCHCCOAH)
   6-Oxo-2-hydroxycyclohexane-1-carboxyl-CoA + H2O <-> 3-Hydroxypimelyl-CoA + H+  (cytosol)
   Genes: WP_023584384.1 or VPPCV08_RS0106705

29. 4-hydroxy-5-phenyltetrahydro-1,3-oxazin-2-one:NAD+ oxidoreductase (HPTHOOR)
   4-Hydroxy-5-phenyltetrahydro-1,3-oxazin-2-one + NAD+ <-> 5-Phenyl-1,3-oxazinane-2,4-dione + H+ + NADH  (cytosol)
   Genes: VPPCV08_RS0109525 or VPPCV08_RS0121185 or WP_023584321.1 or VPPCV08_RS0114995 or WP_023585793.1 or WP_023585585.1 or WP_005461954.1 or WP_023584444.1

30. 3-Isopropylbut-3-enoyl-CoA thioesterase (IPBET)
   3-Isopropylbut-3-enoyl-CoA + H2O <-> 3-Isopropylbut-3-enoic acid + CoA + 2 H+  (cytosol)
   Genes: VPPCV08_RS0106705 or WP_023584384.1

31. 2-Ketocyclohexane-1-carboxyl-CoA Hydrolase (KCHCCOAH)
   2-Oxocyclohexane-1-carbonyl-CoA + H2O <-> 2 H+ + Pimeloyl-CoA  (cytosol)
   Genes: WP_023584384.1 or VPPCV08_RS0106705

32. ATP:5-methyldeoxycytidine-5-phosphate phosphotransferase (MDOCPPT)
   ATP + Deoxy-5-methylcytidylate <-> 5-Methyldeoxycytidine diphosphate + ADP  (cytosol)
   Genes: WP_005484104.1

33. 3-Methylsalicylaldehyde: NAD+ Oxidoreductase (MSALDOR)
   H2O + 2-Hydroxy-3-methylbenzaldehyde + NAD+ <-> 3-Methylsalicylate + 2 H+ + NADH  (cytosol)
   Genes: VPPCV08_RS0114715 or VPPCV08_RS0114980 or WP_005460137.1 or WP_023585252.1

34. 1-Naphthaldehyde: NAD+ Oxidoreductase (NPTHALDOR)
   1-Naphthaldehyde + H2O + NAD+ <-> alpha-Naphthoic acid + 2 H+ + NADH  (cytosol)
   Genes: VPPCV08_RS0114715 or WP_005460137.1 or WP_023585252.1 or VPPCV08_RS0114980

35. 2-Naphthaldehyde: NAD+ Oxidoreductase (NPTHLTOR)
   2-Naphthaldehyde + H2O + NAD+ <-> beta-Naphthoic acid + 2 H+ + NADH  (cytosol)
   Genes: WP_005460137.1 or WP_023585252.1 or VPPCV08_RS0114980 or VPPCV08_RS0114715

36. Penicillin hydrolase (PCNH)
   H2O + Penicillin <-> H+ + Penicilloic acid  (cytosol)
   Genes: VPPCV08_RS0109105

37. Pentanamide amidohydrolase (PENTAMH)
   H2O + Pentanamide <-> Valeric Acid + Ammonium  (cytosol)
   Genes: WP_023585183.1 or WP_023585184.1

38. Penicillin G Hydrolase (PNCLNH)
   H2O + Penicillin G -> Benzylpenicilloic acid + H+  (cytosol)
   Genes: VPPCV08_RS0109105

39. Paraoxon Hydrolase (POXNH)
   H2O + Paraoxon <-> 4-nitrophenolate + Diethylphosphoric acid + H+  (cytosol)
   Genes: VPPCV08_RS0101720 or WP_023583894.1

40. Parathion Hydrolase (PTHNH)
   H2O + Parathion <-> 4-nitrophenolate + Diethylthiophosphoric acid + H+  (cytosol)
   Genes: WP_023583894.1 or VPPCV08_RS0101720

41. 2-phenyl-1,3-propanediol monocarbamate:NAD+ oxidoreductase (PPDMCOR)
   2-Phenyl-1,3-propanediol monocarbamate + NAD+ <-> 3-Carbamoyl-2-phenylpropionaldehyde + H+ + NADH  (cytosol)
   Genes: WP_005461954.1 or WP_023584444.1 or WP_023585585.1 or VPPCV08_RS0114995 or WP_023585793.1 or VPPCV08_RS0109525 or VPPCV08_RS0121185 or WP_023584321.1

42. trans-3-Chloro-2-propene-1-ol:NAD+ oxidoreductase (TCLPOR)
   NAD+ + trans-3-Chloro-2-propene-1-ol <-> H+ + NADH + trans-3-Chloroallyl aldehyde  (cytosol)
   Genes: VPPCV08_RS0114995 or WP_023585793.1 or VPPCV08_RS0109525 or VPPCV08_RS0121185 or WP_023584321.1 or WP_005461954.1 or WP_023584444.1 or WP_023585585.1

43. 6-thioinosine 5-monophosphate:NAD+ oxidoreductase (TIMNPOR)
   6-Thioinosine 5-monophosphate + H2O + NAD+ <-> 6-Thioxanthine 5-monophosphate + H+ + NADH  (cytosol)
   Genes: WP_005460229.1

44. ATP:viomycin O-phosphotransferase (VMCNPT)
   ATP + Viomycin <-> ADP + H+ + O-Phosphoviomycin  (cytosol)
   Genes: WP_005463392.1 or VPPCV08_RS0100450 or VPPCV08_RS0119255 or WP_023585604.1 or WP_023583810.1